Organism: Streptomyces aurantiacus JA 4570. Proteins placed by automatic annotation (unreviewed entries).

Sub-pathway: CO(2) and formate from oxalate
Step 1 of 2: formyl-CoA transferase (EC 2.8.3.16). Genes: frc (STRAU_5958, S4AHN6)
  formyl-CoA + oxalate = oxalyl-CoA + formate [RHEA:16545]

Pathway: oxalate degradation (metabolic intermediate degradation) in Streptomyces aurantiacus JA 4570.
